Organism: Streptomyces formicae. Proteins placed by automatic annotation (unreviewed entries).

Sub-pathway: L-seryl-tRNA(Sec) from L-serine and tRNA(Sec)
Step 1 of 1: serine--tRNA ligase (EC 6.1.1.11). Genes: serS (KY5_3986, A0A291QC04)
  tRNA(Sec) + L-serine + ATP = L-seryl-tRNA(Sec) + AMP + diphosphate + H(+) [RHEA:42580]
  tRNA(Ser) + L-serine + ATP = L-seryl-tRNA(Ser) + AMP + diphosphate + H(+) [RHEA:12292]

Pathway: selenocysteinyl-tRNA(Sec) biosynthesis (aminoacyl-trna biosynthesis) in Streptomyces formicae.
